Organism: Homo sapiens

Components:
- NUDT14 (Uridine diphosphate glucose pyrophosphatase NUDT14, UniProt O95848)
- HSPA14 (Heat shock 70 kDa protein 14, UniProt Q0VDF9)
- TST (Thiosulfate sulfurtransferase, UniProt Q16762)
- DNAJC2 (DnaJ homolog subfamily C member 2, UniProt Q99543)

hu.MAP: huMAP3_14194.1
Evidence: machine learning method evidence used in automatic assertion (ECO:0008004)

Complex: Predicted complex DNAJC2-HSPA14-NUDT14-TST
Complex Portal accession: CPX-16794